Organism: Neobacillus massiliamazoniensis. Proteins placed by automatic annotation (unreviewed entries).

Sub-pathway: FAD from FMN
Step 1 of 1: FAD synthase (EC 2.7.7.2). Genes: BN000_03582 (A0A0U1NZZ8)
  FMN + ATP + H(+) = FAD + diphosphate [RHEA:17237]
Step 1 of 1: FAD synthase (EC 2.7.7.2); riboflavin kinase (EC 2.7.1.26). Genes: ribC (BN000_00361, A0A0U1NR09)
  FMN + ATP + H(+) = FAD + diphosphate [RHEA:17237]
  riboflavin + ATP = FMN + ADP + H(+) [RHEA:14357]

Pathway: FAD biosynthesis (cofactor biosynthesis) in Neobacillus massiliamazoniensis.
